Acetyl-CoA biosynthesis in Streptomyces cyaneochromogenes

Class: Metabolic intermediate biosynthesis. Proteins placed by automatic annotation (unreviewed entries).

Sub-pathway: acetyl-CoA from acetate
Step 1 of 2: acetate kinase (EC 2.7.2.1). Genes: ackA (EJ357_31915, A0A3S9ME81)
  acetate + ATP = acetyl phosphate + ADP [RHEA:11352]
Step 2 of 2: phosphate acetyltransferase (EC 2.3.1.8). Genes: EJ357_31920 (A0A3S9MEA5)
  acetyl-CoA + phosphate = acetyl phosphate + CoA [RHEA:19521]
